MapMan bin: RNA processing > RNA 3'-end processing > mRNA polyadenylation > Cleavage and Polyadenylation Specificity Factor (CPSF) complex
Species: Beta vulgaris
Database: MapMan bin assignment (PLAZA 5.0)
Identifier: 16.3.1.2
Parent bin: RNA processing > RNA 3'-end processing > mRNA polyadenylation
Child terms with annotated genes: RNA processing > RNA 3'-end processing > mRNA polyadenylation > Cleavage and Polyadenylation Specificity Factor (CPSF) complex > component CPSF160/Yhh1 (1); RNA processing > RNA 3'-end processing > mRNA polyadenylation > Cleavage and Polyadenylation Specificity Factor (CPSF) complex > phosphatase component Ssu72 (2); RNA processing > RNA 3'-end processing > mRNA polyadenylation > Cleavage and Polyadenylation Specificity Factor (CPSF) complex > component CPSF100/Ydh1 (1); RNA processing > RNA 3'-end processing > mRNA polyadenylation > Cleavage and Polyadenylation Specificity Factor (CPSF) complex > nuclease component CPSF73-I (1); RNA processing > RNA 3'-end processing > mRNA polyadenylation > Cleavage and Polyadenylation Specificity Factor (CPSF) complex > nuclease component CPSF73-II (1); RNA processing > RNA 3'-end processing > mRNA polyadenylation > Cleavage and Polyadenylation Specificity Factor (CPSF) complex > component CPSF30/Yth1 (1); RNA processing > RNA 3'-end processing > mRNA polyadenylation > Cleavage and Polyadenylation Specificity Factor (CPSF) complex > component Fip1 (1); RNA processing > RNA 3'-end processing > mRNA polyadenylation > Cleavage and Polyadenylation Specificity Factor (CPSF) complex > component Pfs2/FY (1); RNA processing > RNA 3'-end processing > mRNA polyadenylation > Cleavage and Polyadenylation Specificity Factor (CPSF) complex > ubiquitin ligase component PQT3/MPE1 (2); RNA processing > RNA 3'-end processing > mRNA polyadenylation > Cleavage and Polyadenylation Specificity Factor (CPSF) complex > component Symplekin/Pta1 (2)

RNA processing > RNA 3'-end processing > mRNA polyadenylation > Cleavage and Polyadenylation Specificity Factor (CPSF) complex > component CPSF160/Yhh1 (1):
EL10Ac3g05779

RNA processing > RNA 3'-end processing > mRNA polyadenylation > Cleavage and Polyadenylation Specificity Factor (CPSF) complex > phosphatase component Ssu72 (2):
EL10Ac4g07600, EL10Ac4g07599

RNA processing > RNA 3'-end processing > mRNA polyadenylation > Cleavage and Polyadenylation Specificity Factor (CPSF) complex > component CPSF100/Ydh1 (1):
EL10Ac3g05612

RNA processing > RNA 3'-end processing > mRNA polyadenylation > Cleavage and Polyadenylation Specificity Factor (CPSF) complex > nuclease component CPSF73-I (1):
EL10Ac9g22038

RNA processing > RNA 3'-end processing > mRNA polyadenylation > Cleavage and Polyadenylation Specificity Factor (CPSF) complex > nuclease component CPSF73-II (1):
EL10Ac4g08758

RNA processing > RNA 3'-end processing > mRNA polyadenylation > Cleavage and Polyadenylation Specificity Factor (CPSF) complex > component CPSF30/Yth1 (1):
EL10Ac8g19577

RNA processing > RNA 3'-end processing > mRNA polyadenylation > Cleavage and Polyadenylation Specificity Factor (CPSF) complex > component Fip1 (1):
EL10Ac8g18849

RNA processing > RNA 3'-end processing > mRNA polyadenylation > Cleavage and Polyadenylation Specificity Factor (CPSF) complex > component Pfs2/FY (1):
EL10Ac2g02817

RNA processing > RNA 3'-end processing > mRNA polyadenylation > Cleavage and Polyadenylation Specificity Factor (CPSF) complex > ubiquitin ligase component PQT3/MPE1 (2):
EL10Ac3g07351, EL10Ac5g12361

RNA processing > RNA 3'-end processing > mRNA polyadenylation > Cleavage and Polyadenylation Specificity Factor (CPSF) complex > component Symplekin/Pta1 (2):
EL10Ac1g02223, EL10Ac5g12558
